MapMan bin: Multi-process regulation > circadian clock system > circadian clock regulator (TIC)
Species: Cardamine hirsuta
Database: MapMan bin assignment (PLAZA 5.0)
Identifier: 27.1.7
Parent bin: Multi-process regulation > circadian clock system

Genes assigned to this bin (2):
- CARHR173500
- CARHR098270
